MapMan bin: Cell division > DNA replication > organelle machinery > DNA gyrase complex > subunit A
Species: Solanum tuberosum
Database: MapMan bin assignment (Mercator4 v7, UniTato)
Identifier: 12.1.6.3.1
Parent bin: Cell division > DNA replication > organelle machinery > DNA gyrase complex

Genes assigned to this bin (1):
- Soltu.DM.01G036080
